Protein modification > phosphorylation > STE protein kinase superfamily > protein kinase (MAP3K-MEKK)
Arabidopsis thaliana, MapMan bin assignment (PLAZA 5.0)

Identifier: 18.4.2.2
Parent bin: Protein modification > phosphorylation > STE protein kinase superfamily

Genes assigned to this bin (20):
MAP3KA, MAPKKK13, MAPKKK14, MAPKKK15, MAPKKK16, MAPKKK17, MAPKKK18, MAPKKK19, MAPKKK20, MAPKKK21, MAPKKK5, MAPKKK6, MAPKKK7, MAPKKK9, MEKK1, MEKK3, NP1, NP2, NP3, YDA
